A KEGG organism pathway
Organism: Pseudomonadaceae bacterium T75 (Prokaryotes > Bacteria > other Gammaproteobacteria > unclassified Pseudomonadaceae)
Projected from a reference pathway through KEGG orthologs, so not all of it need apply to this organism.

Reactions
  L-Aspartate => 4-Phospho-L-aspartate. ATP + L-Aspartate <=> ADP + 4-Phospho-L-aspartate (R00480, EC 2.7.2.4). Catalysed by aspartate kinase: OS670_06120, OS670_11375.
  Sulfate => Adenylyl sulfate. ATP + Sulfate <=> Diphosphate + Adenylyl sulfate (R00529, EC 2.7.7.4). Catalysed by bifunctional enzyme CysN/CysC: cysN (OS670_08660); sulfate adenylyltransferase subunit 2: cysD (OS670_08665).
  Pyruvate + L-Aspartate 4-semialdehyde => (2S,4S)-4-Hydroxy-2,3,4,5-tetrahydrodipicolinate. L-Aspartate 4-semialdehyde + Pyruvate <=> (2S,4S)-4-Hydroxy-2,3,4,5-tetrahydrodipicolinate + H2O (R10147, EC 4.3.3.7). Catalysed by 4-hydroxy-tetrahydrodipicolinate synthase: dapA (OS670_00185).
  (2S,4S)-4-Hydroxy-2,3,4,5-tetrahydrodipicolinate => 2,3,4,5-Tetrahydrodipicolinate. 2,3,4,5-Tetrahydrodipicolinate + NAD+ + H2O <=> (2S,4S)-4-Hydroxy-2,3,4,5-tetrahydrodipicolinate + NADH + H+ (R04198, EC 1.17.1.8). Catalysed by 4-hydroxy-tetrahydrodipicolinate reductase: dapB (OS670_17260).
  (2S,4S)-4-Hydroxy-2,3,4,5-tetrahydrodipicolinate => 2,3,4,5-Tetrahydrodipicolinate. 2,3,4,5-Tetrahydrodipicolinate + NADP+ + H2O <=> (2S,4S)-4-Hydroxy-2,3,4,5-tetrahydrodipicolinate + NADPH + H+ (R04199, EC 1.17.1.8). Catalysed by 4-hydroxy-tetrahydrodipicolinate reductase: dapB.

Other genes on the map
  asd (OS670_05385): aspartate-semialdehyde dehydrogenase [K00133; EC 1.2.1.11]

This pathway is Monobactam biosynthesis - Pseudomonadaceae bacterium T75.
KEGG pathway pbau00261
Class: Metabolism > Biosynthesis of other secondary metabolites
